dTDP-L-rhamnose biosynthesis

Organism: Catharanthus roseus
Source: CroseusCyc enzyme list, placed on PMN pathways by enzyme name (computationally predicted pathway/genome database)

Steps:
1. D-glucopyranose 6-phosphate <=> α-D-glucopyranose 1-phosphate (EC 5.4.2.2; PHOSPHOGLUCMUT-RXN)
   enzyme: phosphoglucomutase, encoded by CRO_126882, CRO_123294, CRO_105986, CRO_106026
2. dTTP + α-D-glucopyranose 1-phosphate + H+ => dTDP-α-D-glucose + diphosphate (EC 2.7.7.24; DTDPGLUCOSEPP-RXN)
   no enzyme is linked to this step in the database
3. dTDP-α-D-glucose => H2O + dTDP-4-dehydro-6-deoxy-α-D-glucopyranose (EC 4.2.1.46; DTDPGLUCDEHYDRAT-RXN)
   no enzyme is linked to this step in the database
4. dTDP-4-dehydro-6-deoxy-α-D-glucopyranose => dTDP-4-dehydro-β-L-rhamnose (EC 5.1.3.13; DTDPDEHYDRHAMEPIM-RXN)
   enzyme: dTDP-4-dehydrorhamnose 3,5-epimerase, encoded by CRO_132038
5. dTDP-4-dehydro-β-L-rhamnose + NADPH + H+ => dTDP-β-L-rhamnose + NADP+ (EC 1.1.1.133; DTDPDEHYRHAMREDUCT-RXN)
   no enzyme is linked to this step in the database

Genes (5): CRO_126882, CRO_123294, CRO_105986, CRO_106026, CRO_132038

Identifier: DTDPRHAMSYN-PWY
Pathway class: dTDP-sugar Biosynthesis
Evidence in the reference record: experimental

Summary (from the reference record of this pathway):
β-L-rhamnopyranose is a deoxysugar that functions as a building block of the glycan component of the lipopolysaccharide present in ECA, the enterobacterial common antigen, and of the O-antigens of many bacterial species [PMID 11114506, 14670712]. L-rhamnose is also a component of the plant cell wall pectic polysaccharides rhamnogalacturonan type I and rhamnogalacturonan type II and is present in diverse plant secondary metabolites including anthocyanins, flavonoids and triterpenoids. L-rhamnose has also been observed in archaebacteria. For example, it is the terminal saccharide of the tetrasaccharide attached to the surface (S)-layer glycoprotein Asn-498 of the halophilic archaeon Haloferax volcanii [PMID 22029420, 24194539, 24831810]. Some bacteria such as the actinomycete Saccharopolyspora spinosa also utilize β-L-rhamnopyranose as a component of secondary metabolites (see spinosyn A biosynthesis for an example) [PMID 11544225] [PMID 19126547]. Like most deoxysugars, β-L-rhamnopyranose is synthesized in the activated form of a nucleotide sugar - dTDP-β-L-rhamnose. However, at least in some plants, such as mung bean (Vigna radiata), both dTDP-β-L-rhamnose and UDP-β-L-rhamnose act as sugar donors for the rhamnosylation of flavonoids [PMID 13864832]. Biosynthesis starts with α-D-glucopyranose 1-phosphate, which is activated by dTTP and converted to dTDP-4-dehydro-6-deoxy-α-D-glucopyranose in two steps. The first enzyme of the pathway, RmlA (RfbA) (EC 2.7.7.24), catalyzes the transfer of a thymidylmonophosphate nucleotide to α-D-glucopyranose 1-phosphate [PMID 11053865]. The second enzyme, RmlB (EC 4.2.1.46), catalyzes the oxidation of the C4 hydroxyl group of the sugar, followed by dehydration [PMID 10666612, 11243820]. These two steps are common in the synthesis of many modified sugars used for O-antigen synthesis (see superpathway of dTDP-glucose-derived O-antigen building blocks biosynthesis). dTDP-4-dehydro-6-deoxy-α-D-glucopyranose is then converted to dTDP-4-dehydro-β-L-rhamnose by the action of RmlC (EC 5.1.3.13) [PMID 10089454, 10802738]. In most organisms this enzyme only participates in β-L-rhamnopyranose production, although in some streptomyces species it also participates in synthesis of dTDP-4-O-demethyl-β-L-noviose (see dTDP-4-O-demethyl-β-L-noviose biosynthesis) [PMID 15752721]. The final enzyme of this pathway, EC 1.1.1.133, dTDP-4-dehydrorhamnose reductase, reduces the carbon at the 4th position, resulting in β-L-rhamnopyranose [PMID 10666586]. The pathway is ubiquitous and highly conserved in both Gram-positive and Gram-negative bacteria. It is also found in plants, fungi, and lower eukaryotes [PMID 27009306]. The last two enzymatic activities (epimerase and reductase) are performed in plants by one bifunctional enzyme, NRS/ER [PMID 15020741].
